Protoheme biosynthesis in Vibrio mytili

Class: Porphyrin-containing compound metabolism. Proteins placed by automatic annotation (unreviewed entries).

Other members. Genes: SU60_09135 (A0A0C3HSH4)
